Glycolysis / Gluconeogenesis in unclassified Anaeroplasmataceae (metagenomic species pangenome msp_1389)
Subsystem of Gut microbiome atlas model msp_1389, a genome-scale metabolic model of unclassified Anaeroplasmataceae (metagenomic species pangenome msp_1389). It holds 13 reactions.
The model file names no subsystems; reactions are grouped by the subsystem or pathway that their identifiers have in BiGG, VMH, KEGG or MetaCyc, so a group may be only a fragment of its pathway.

1. 2-Phospho-D-glycerate hydro-lyase (rxn00459), EC 4.2.1.11
   2-Phospho-D-glycerate <-> H2O + Phosphoenolpyruvate  (cytosol)

2. ATP:pyruvate O2-phosphotransferase (rxn00148), EC 2.7.1.40
   ADP + Phosphoenolpyruvate -> ATP + Pyruvate  (cytosol)

3. pyruvate:ferredoxin 2-oxidoreductase (CoA-acetylating) (rxn13974), EC 1.2.7.1
   CoA + Pyruvate + 2 Oxidizedferredoxin -> CO2 + Acetyl-CoA + 2 H+ + 2 Reducedferredoxin  (cytosol)

4. Ethanol:NAD+ oxidoreductase (rxn00543), EC 1.1.1.1, 1.1.1.71
   NAD + Ethanol <-> NADH + H+ + Acetaldehyde  (cytosol)

5. alpha-D-Glucose 1-phosphate 1,6-phosphomutase (rxn00704), EC 5.4.2.2, 5.4.2.5
   Glucose-1-phosphate <-> D-glucose-6-phosphate  (cytosol)

6. alpha-D-Glucose 6-phosphate ketol-isomerase (rxn01977), EC 5.1.3.15, 5.3.1.9
   D-glucose-6-phosphate <-> beta-D-Glucose 6-phosphate  (cytosol)

7. beta-D-Glucose 6-phosphate ketol-isomerase (rxn02380), EC 5.3.1.9
   beta-D-Glucose 6-phosphate <-> D-fructose-6-phosphate  (cytosol)

8. D-Glyceraldehyde-3-phosphate ketol-isomerase (rxn00747), EC 5.3.1.1
   Glyceraldehyde3-phosphate <-> Glycerone-phosphate  (cytosol)

9. D-Glyceraldehyde-3-phosphate:NAD+ oxidoreductase(phosphorylating) (rxn00781), EC 1.2.1.12, 1.2.1.13, 1.2.1.59
   NAD + Phosphate + Glyceraldehyde3-phosphate <-> NADH + 1,3-Bisphospho-D-glycerate  (cytosol)

10. ATP:3-phospho-D-glycerate 1-phosphotransferase (rxn01100), EC 2.7.2.3
   ADP + 1,3-Bisphospho-D-glycerate -> ATP + H+ + 3-Phosphoglycerate  (cytosol)

11. 2-Phospho-D-glycerate 2,3-phosphomutase (rxn01106), EC 5.4.2.1, 5.4.2.4
   2-Phospho-D-glycerate <-> 3-Phosphoglycerate  (cytosol)

12. alpha-D-Glucose 1-epimerase (rxn01171), EC 5.1.3.3
   D-Glucose <-> beta-D-Glucose  (cytosol)

13. ATP:D-glucose 6-phosphotransferase (rxn01169), EC 2.7.1.1, 2.7.1.2
   ATP + beta-D-Glucose -> ADP + beta-D-Glucose 6-phosphate  (cytosol)